Organism: Paucilactobacillus wasatchensis. Proteins placed by automatic annotation (unreviewed entries).

Sub-pathway: L-cysteine from L-serine
Step 1 of 2: serine O-acetyltransferase (EC 2.3.1.30). Genes: cysE (WDC_0217, A0A0D0YY76)
  L-serine + acetyl-CoA = O-acetyl-L-serine + CoA [RHEA:24560]

Pathway: L-cysteine biosynthesis (amino-acid biosynthesis) in Paucilactobacillus wasatchensis.
